Pathway: Nucleocytoplasmic transport - Atta colombica
KEGG pathway acoc03013
Organism: Atta colombica (Eukaryotes > Animals > Insects > Hymenoptera)
Projected from a reference pathway through KEGG orthologs, so not all of it need apply to this organism.
Only part of this genome's gene assignments is listed here.
Class: Genetic Information Processing > Translation

[Genes]
- Nmd3 (108685859): 60S ribosomal export protein NMD3 [K07562]
- Ran (108688749): GTP-binding nuclear protein Ran [K07936]
- Mgtor (108684406): nucleoprotein TPR [K09291]
- Sumo (108692690): small ubiquitin-related modifier 3-like [K12160]
- Sumo (108693099): small ubiquitin-related modifier [K12160]
- 108690012: E3 SUMO-protein ligase RanBP2 [K12172; EC 2.3.2.-]
- Hel25E (108685738): ATP-dependent RNA helicase WM6 isoform X1 [K12812; EC 5.6.2.7]
- Acn (108686141): apoptotic chromatin condensation inducer in the nucleus [K12875]
- tsu (108690637): RNA-binding protein 8A [K12876]
- mago (108687470): protein mago nashi [K12877]
- Hpr1 (108684385): THO complex subunit 1 [K12878]
- tho2 (108686792): THO complex subunit 2 [K12879]
- tex (108689206): THO complex subunit 3 [K12880]
- Ref1 (108688686): THO complex subunit 4 [K12881]
- Cbp80 (108693659): nuclear cap-binding protein subunit 1 [K12882]
- Cbp20 (108693670): nuclear cap-binding protein subunit 2 [K12883]
- 108688140: eukaryotic initiation factor 4A-III [K13025; EC 5.6.2.7]
- Pnn (108692318): pinin [K13114]
- Snup (108684148): snurportin-1 [K13151]
- thoc5 (108689237): THO complex subunit 5 [K13174]
- thoc6 (108691248): THO complex subunit 6 [K13175]
- Sec13 (108684338): protein transport protein SEC13 [K14004]
- 108695098: nuclear RNA export factor 1-like [K14284]
- Nxt1 (108684674): NTF2-related export protein 1/2 [K14285]
- Ranbp21 (108692999): exportin-5 [K14289]
- emb (108689258): exportin-1 [K14290]
- Phax (108688262): phosphorylated adapter RNA export protein [K14291]
- Fs(2)Ket (108689083): importin subunit beta-1 [K14293]
- Pym (108691281): partner of Y14 and mago [K14294]
- Nup50 (108686912): nuclear pore complex protein Nup50 [K14295]
- 108686041: nuclear pore complex protein Nup153 [K14296]
- Nup98-96 (108693252): nuclear pore complex protein Nup98-Nup96 [K14297]
- Rae1 (108691072): mRNA export factor [K14298]
- Nup44A (108686947): nucleoporin SEH1 [K14299]
- Nup133 (108693199): nuclear pore complex protein Nup133 [K14300]
- Nup107 (108691103): nuclear pore complex protein Nup107 [K14301]
- Nup37 (108693000): nuclear pore complex protein Nup37 [K14302]
- Nup160 (108688404): nuclear pore complex protein Nup160 [K14303]
- Nup75 (108685494): nuclear pore complex protein Nup85 [K14304]
- Nup62 (108687668): nuclear pore complex protein Nup62 [K14306]
- Nup58 (108684904): nucleoporin p58/p45 [K14307]
- Nup54 (108687454): nuclear pore complex protein Nup54 [K14308]
- 108688418: nuclear pore complex protein Nup93 [K14309]
- Nup205 (108694993): nuclear pore complex protein Nup205 [K14310]
- Nup188 (108695025): nuclear pore complex protein Nup188 [K14311]
- Nup154 (108690699): nuclear pore complex protein Nup155 [K14312]
- 108691595: nuclear pore complex protein Nup53 [K14313]
- Gp210 (108692819): nuclear pore complex protein Nup210 [K14314]
- Ndc1 (108694978): nucleoporin NDC1 [K14315]
- Nup214 (108693752): nuclear pore complex protein Nup214 [K14317]
- mbo (108685555): nuclear pore complex protein Nup88 [K14318]
- RanGAP (108689052): Ran GTPase-activating protein 1 [K14319]
- 108686843: aladin [K14320]
- btz (108687121): protein CASC3 [K14323]
- Bin1 (108688860): histone deacetylase complex subunit SAP18 [K14324]
- 108695087: RNA-binding protein with serine-rich domain 1 [K14325]
- Upf1 (108684127): regulator of nonsense transcripts 1 [K14326; EC 5.6.2.5, 5.6.2.3]
- Upf2 (108686717): regulator of nonsense transcripts 2 [K14327]
- Upf3 (108692977): regulator of nonsense transcripts 3 [K14328]
- Kap-alpha1 (108693776): importin subunit alpha-6/7 [K15042]
- Pen (108689156): importin subunit alpha-1/8 [K15043]
- Tnpo-SR (108693061): transportin-3 [K15436]
- Cse1 (108691494): exportin-2 (importin alpha re-exporter) [K18423]
- Ranbp16 (108687373): exportin-7 [K18460]
- Dbp80 (108693206): DEAD-box helicase Dbp80-like isoform X1 [K18655; EC 5.6.2.7]
- Gle1 (108693107): nucleoporin GLE1 [K18723]
- Tnpo (108686400): transportin-1 [K18752]
- 108691332: importin-4 [K20221]
- Karybeta3 (108686844): importin-5 [K20222]
- msk (108694513): importin-7 [K20223]
- Ipo9 (108692570): importin-9 [K20224]
- Kr-h2 (108694572): transmembrane protein 33 [K20724]
- Kap-alpha3 (108694781): importin subunit alpha-4/3 [K23583]
- Elys (108693607): protein ELYS [K25129]
- Impbeta11 (108691400): importin-11 [K25201]
- 108687556: exportin-4 [K25203]
- ebo (108689501): exportin-6 [K25204]
